EMBL GEMs Clostridium citroniae WAL 17108: Glycerophospholipid metabolism
Organism: Clostridium citroniae WAL 17108
117 reactions and 19 genes.
The model file names no subsystems; reactions are grouped by the subsystem or pathway that their identifiers have in BiGG, VMH, KEGG or MetaCyc, so a group may be only a fragment of its pathway.

reaction | equation | compartment | EC | gene rule | PMID
Acyl-(acyl carrier protein):phosphate acyltransferase (C12:0) | Dodecanoyl-ACP (n-C12:0ACP) + H+ + Phosphate => Acyl carrier protein + Dodecanoly-phosphate (n-C12:0) | cytosol | - | - | -
Acyl-phosphate:glycerol-3-phosphate acyltransferase (C12:0) | Dodecanoly-phosphate (n-C12:0) + Glycerol 3-phosphate => 1-dodecanoyl-sn-glycerol 3-phosphate + H+ + Phosphate | cytosol | - | plsY [WP_007864221_1] | -
1-tetradecanoyl-sn-glycerol 3-phosphate O-acyltransferase (n-C12:0) | 1-dodecanoyl-sn-glycerol 3-phosphate + Dodecanoyl-ACP (n-C12:0ACP) => Acyl carrier protein + 1,2-didodecanoyl-sn-glycerol 3-phosphate | cytosol | 2.3.1.51 | ABID13_RS08570 [WP_007861949_1] or ABID13_RS26475 [WP_007862627_1] | -
CDP-diacylglycerol synthetase (n-C12:0) | CTP + H+ + 1,2-didodecanoyl-sn-glycerol 3-phosphate => CDP-1,2-didodecanoylglycerol + Diphosphate | cytosol | 2.7.7.41 | WP_007857986.1 or ABID13_RS23295 [WP_007869848_1] | -
Phosphatidylglycerol synthase (n-C12:0) | CDP-1,2-didodecanoylglycerol + Glycerol 3-phosphate => CMP + H+ + Phosphatidylglycerophosphate (didodecanoyl, n-C12:0) | cytosol | 2.7.8.5 | WP_007866404.1 or WP_040416745.1 | -
Phosphatidylserine syntase (n-C12:0) | CDP-1,2-didodecanoylglycerol + L-Serine => CMP + H+ + Phosphatidylserine (didodecanoyl, n-C12:0) | cytosol | 2.7.8.8 | WP_040417158.1 | -
Phosphatidylserine decarboxylase (n-C12:0) | H+ + Phosphatidylserine (didodecanoyl, n-C12:0) => CO2 + Phosphatidylethanolamine (didodecanoyl, n-C12:0) | cytosol | 4.1.1.65 | ABID13_RS18825 [WP_040417159_1] | -
Acylphosphatase (C12:0) | Dodecanoly-phosphate (n-C12:0) + H2O => Dodecanoate (n-C12:0) + 2 H+ + Phosphate | cytosol | - | ABID13_RS01470 [WP_007863589_1] | -
2-acyl-glycerophospho-ethanolamine acyltransferase (n-C12:0) | 2-Acyl-sn-glycero-3-phosphoethanolamine (n-C12:0) + ATP + Dodecanoate (n-C12:0) => AMP + Phosphatidylethanolamine (didodecanoyl, n-C12:0) + Diphosphate | cytosol | - | WP_007866306.1 | -
2-acyl-glycerophospho-glycerol acyltransferase (n-C12:0) | 2-Acyl-sn-glycero-3-phosphoglycerol (n-C12:0) + ATP + Dodecanoate (n-C12:0) => AMP + Phosphatidylglycerol (didodecanoyl, n-C12:0) + Diphosphate | cytosol | - | WP_007866306.1 | -
Acyl-(acyl carrier protein):phosphate acyltransferase (C14:0) | H+ + Myristoyl-ACP (n-C14:0ACP) + Phosphate => Acyl carrier protein + Tetradecanoyl-phosphate (n-C14:0) | cytosol | - | - | -
Acyl-phosphate:glycerol-3-phosphate acyltransferase (C14:0) | Glycerol 3-phosphate + Tetradecanoyl-phosphate (n-C14:0) => 1-tetradecanoyl-sn-glycerol 3-phosphate + H+ + Phosphate | cytosol | - | plsY [WP_007864221_1] | -
1-tetradecanoyl-sn-glycerol 3-phosphate O-acyltransferase (n-C14:0) | 1-tetradecanoyl-sn-glycerol 3-phosphate + Myristoyl-ACP (n-C14:0ACP) => Acyl carrier protein + 1,2-ditetradecanoyl-sn-glycerol 3-phosphate | cytosol | 2.3.1.51 | ABID13_RS08570 [WP_007861949_1] or ABID13_RS26475 [WP_007862627_1] | -
CDP-diacylglycerol synthetase (n-C14:0) | CTP + H+ + 1,2-ditetradecanoyl-sn-glycerol 3-phosphate => CDP-1,2-ditetradecanoylglycerol + Diphosphate | cytosol | 2.7.7.41 | WP_007857986.1 or ABID13_RS23295 [WP_007869848_1] | -
Phosphatidylglycerol synthase (n-C14:0) | CDP-1,2-ditetradecanoylglycerol + Glycerol 3-phosphate => CMP + H+ + Phosphatidylglycerophosphate (ditetradecanoyl, n-C14:0) | cytosol | - | WP_007866404.1 or WP_040416745.1 | -
Phosphatidylserine syntase (n-C14:0) | CDP-1,2-ditetradecanoylglycerol + L-Serine => CMP + H+ + Phosphatidylserine (ditetradecanoyl, n-C14:0) | cytosol | - | WP_040417158.1 | -
Phosphatidylserine decarboxylase (n-C14:0) | H+ + Phosphatidylserine (ditetradecanoyl, n-C14:0) => CO2 + Phosphatidylethanolamine (ditetradecanoyl, n-C14:0) | cytosol | - | ABID13_RS18825 [WP_040417159_1] | -
Acylphosphatase (C14:0) | H2O + Tetradecanoyl-phosphate (n-C14:0) => 2 H+ + Phosphate + Tetradecanoate (n-C14:0) | cytosol | - | ABID13_RS01470 [WP_007863589_1] | -
2-acyl-glycerophospho-ethanolamine acyltransferase (n-C14:0) | 2-Acyl-sn-glycero-3-phosphoethanolamine (n-C14:0) + ATP + Tetradecanoate (n-C14:0) => AMP + Phosphatidylethanolamine (ditetradecanoyl, n-C14:0) + Diphosphate | cytosol | - | WP_007866306.1 | -
2-acyl-glycerophospho-glycerol acyltransferase (n-C14:0) | 2-Acyl-sn-glycero-3-phosphoglycerol (n-C14:0) + ATP + Tetradecanoate (n-C14:0) => AMP + Phosphatidylglycerol (ditetradecanoyl, n-C14:0) + Diphosphate | cytosol | - | WP_007866306.1 | -
Acyl-(acyl carrier protein):phosphate acyltransferase (C14:1) | H+ + Phosphate + Cis-tetradec-7-enoyl-[acyl-carrier protein] (n-C14:1) => Acyl carrier protein + Tetradecanoyl-phosphate (n-C14:1) | cytosol | - | - | -
Acyl-phosphate:glycerol-3-phosphate acyltransferase (C14:1) | Glycerol 3-phosphate + Tetradecanoyl-phosphate (n-C14:1) => 1-tetradec-7-enoyl-sn-glycerol 3-phosphate + H+ + Phosphate | cytosol | - | plsY [WP_007864221_1] | -
1-tetradec-7-enoyl-sn-glycerol 3-phosphate O-acyltransferase (n-C14:1) | 1-tetradec-7-enoyl-sn-glycerol 3-phosphate + Cis-tetradec-7-enoyl-[acyl-carrier protein] (n-C14:1) => Acyl carrier protein + 1,2-ditetradec-7-enoyl-sn-glycerol 3-phosphate | cytosol | 2.3.1.51 | ABID13_RS26475 [WP_007862627_1] | -
CDP-diacylglycerol synthetase (n-C14:1) | CTP + H+ + 1,2-ditetradec-7-enoyl-sn-glycerol 3-phosphate => CDP-1,2-ditetradec-7-enoylglycerol + Diphosphate | cytosol | 2.7.7.41 | WP_007857986.1 | -
Phosphatidylglycerol synthase (n-C14:1) | CDP-1,2-ditetradec-7-enoylglycerol + Glycerol 3-phosphate => CMP + H+ + Phosphatidylglycerophosphate (ditetradec-7-enoyl, n-C14:1) | cytosol | - | WP_007866404.1 | -
Acylphosphatase (C14:1) | H2O + Tetradecanoyl-phosphate (n-C14:1) => 2 H+ + Phosphate + Tetradecenoate (n-C14:1) | cytosol | - | ABID13_RS01470 [WP_007863589_1] | -
2-acyl-glycerophospho-ethanolamine acyltransferase (n-C14:1) | 2-Acyl-sn-glycero-3-phosphoethanolamine (n-C14:1) + ATP + Tetradecenoate (n-C14:1) => AMP + Phosphatidylethanolamine (ditetradec-7-enoyl, n-C14:1) + Diphosphate | cytosol | - | WP_007866306.1 | -
2-acyl-glycerophospho-glycerol acyltransferase (n-C14:1) | 2-Acyl-sn-glycero-3-phosphoglycerol (n-C14:1) + ATP + Tetradecenoate (n-C14:1) => AMP + Phosphatidylglycerol (ditetradec-7-enoyl, n-C14:1) + Diphosphate | cytosol | - | WP_007866306.1 | -
Acyl-(acyl carrier protein):phosphate acyltransferase (C16:0) | H+ + Palmitoyl-ACP (n-C16:0ACP) + Phosphate => Acyl carrier protein + Hexadecanoyl-phosphate (n-C16:0) | cytosol | - | - | -
Acyl-phosphate:glycerol-3-phosphate acyltransferase (C16:0) | Glycerol 3-phosphate + Hexadecanoyl-phosphate (n-C16:0) => 1-hexadecanoyl-sn-glycerol 3-phosphate + H+ + Phosphate | cytosol | - | plsY [WP_007864221_1] | -
1-hexadecanoyl-sn-glycerol 3-phosphate O-acyltransferase (n-C16:0) | 1-hexadecanoyl-sn-glycerol 3-phosphate + Palmitoyl-ACP (n-C16:0ACP) => Acyl carrier protein + 1,2-dihexadecanoyl-sn-glycerol 3-phosphate | cytosol | 2.3.1.51 | ABID13_RS08570 [WP_007861949_1] or ABID13_RS26475 [WP_007862627_1] | -
CDP-diacylglycerol synthetase (n-C16:0) | CTP + H+ + 1,2-dihexadecanoyl-sn-glycerol 3-phosphate => CDP-1,2-dihexadecanoylglycerol + Diphosphate | cytosol | 2.7.7.41 | WP_007857986.1 or ABID13_RS23295 [WP_007869848_1] | -
Phosphatidylglycerol synthase (n-C16:0) | CDP-1,2-dihexadecanoylglycerol + Glycerol 3-phosphate => CMP + H+ + Phosphatidylglycerophosphate (dihexadecanoyl, n-C16:0) | cytosol | 2.7.8.5 | WP_007866404.1 or WP_040416745.1 | -
Phosphatidylserine syntase (n-C16:0) | CDP-1,2-dihexadecanoylglycerol + L-Serine => CMP + H+ + Phosphatidylserine (dihexadecanoyl, n-C16:0) | cytosol | 2.7.8.8 | WP_040417158.1 | -
Phosphatidylserine decarboxylase (n-C16:0) | H+ + Phosphatidylserine (dihexadecanoyl, n-C16:0) => CO2 + Phosphatidylethanolamine (dihexadecanoyl, n-C16:0) | cytosol | 4.1.1.65 | ABID13_RS18825 [WP_040417159_1] | -
Acylphosphatase (C16:0) | H2O + Hexadecanoyl-phosphate (n-C16:0) => 2 H+ + Hexadecanoate (n-C16:0) + Phosphate | cytosol | - | ABID13_RS01470 [WP_007863589_1] | -
2-acyl-glycerophospho-ethanolamine acyltransferase (n-C16:0) | 2-Acyl-sn-glycero-3-phosphoethanolamine (n-C16:0) + ATP + Hexadecanoate (n-C16:0) => AMP + Phosphatidylethanolamine (dihexadecanoyl, n-C16:0) + Diphosphate | cytosol | 2.3.1.40 | WP_007866306.1 | -
2-acyl-glycerophospho-glycerol acyltransferase (n-C16:0) | 2-Acyl-sn-glycero-3-phosphoglycerol (n-C16:0) + ATP + Hexadecanoate (n-C16:0) => AMP + Phosphatidylglycerol (dihexadecanoyl, n-C16:0) + Diphosphate | cytosol | - | WP_007866306.1 | -
Acyl-(acyl carrier protein):phosphate acyltransferase (C16:1) | H+ + Cis-hexadec-9-enoyl-[acyl-carrier protein] (n-C16:1) + Phosphate => Acyl carrier protein + Hexadecanoyl-phosphate (n-C16:1) | cytosol | - | - | -
Acyl-phosphate:glycerol-3-phosphate acyltransferase (C16:1) | Glycerol 3-phosphate + Hexadecanoyl-phosphate (n-C16:1) => 1-hexadec-9-enoyl-sn-glycerol 3-phosphate + H+ + Phosphate | cytosol | - | plsY [WP_007864221_1] | -
1-hexadec-7-enoyl-sn-glycerol 3-phosphate O-acyltransferase (n-C16:1) | 1-hexadec-9-enoyl-sn-glycerol 3-phosphate + Cis-hexadec-9-enoyl-[acyl-carrier protein] (n-C16:1) => Acyl carrier protein + 1,2-dihexadec-9-enoyl-sn-glycerol 3-phosphate | cytosol | 2.3.1.51 | ABID13_RS08570 [WP_007861949_1] or ABID13_RS26475 [WP_007862627_1] | -
CDP-diacylglycerol synthetase (n-C16:1) | CTP + H+ + 1,2-dihexadec-9-enoyl-sn-glycerol 3-phosphate => CDP-1,2-dihexadec-9-enoylglycerol + Diphosphate | cytosol | 2.7.7.41 | WP_007857986.1 or ABID13_RS23295 [WP_007869848_1] | -
Phosphatidylglycerol synthase (n-C16:1) | CDP-1,2-dihexadec-9-enoylglycerol + Glycerol 3-phosphate => CMP + H+ + Phosphatidylglycerophosphate (dihexadec-9-enoyl, n-C16:1) | cytosol | 2.7.8.5 | WP_007866404.1 or WP_040416745.1 | -
Phosphatidylserine syntase (n-C16:1) | CDP-1,2-dihexadec-9-enoylglycerol + L-Serine => CMP + H+ + Phosphatidylserine (dihexadec-9-enoyl, n-C16:1) | cytosol | 2.7.8.8 | WP_040417158.1 | -
Phosphatidylserine decarboxylase (n-C16:1) | H+ + Phosphatidylserine (dihexadec-9-enoyl, n-C16:1) => CO2 + Phosphatidylethanolamine (dihexadec-9enoyl, n-C16:1) | cytosol | 4.1.1.65 | ABID13_RS18825 [WP_040417159_1] | -
Acylphosphatase (C16:1) | H2O + Hexadecanoyl-phosphate (n-C16:1) => 2 H+ + Hexadecenoate (n-C16:1) + Phosphate | cytosol | - | ABID13_RS01470 [WP_007863589_1] | -
2-acyl-glycerophospho-ethanolamine acyltransferase (n-C16:1) | 2-Acyl-sn-glycero-3-phosphoethanolamine (n-C16:1) + ATP + Hexadecenoate (n-C16:1) => AMP + Phosphatidylethanolamine (dihexadec-9enoyl, n-C16:1) + Diphosphate | cytosol | - | WP_007866306.1 | -
2-acyl-glycerophospho-glycerol acyltransferase (n-C16:1) | 2-Acyl-sn-glycero-3-phosphoglycerol (n-C16:1) + ATP + Hexadecenoate (n-C16:1) => AMP + Phosphatidylglycerol (dihexadec-9-enoyl, n-C16:1) + Diphosphate | cytosol | - | WP_007866306.1 | -
Acyl-(acyl carrier protein):phosphate acyltransferase (C18:0) | H+ + Octadecanoyl-ACP (n-C18:0ACP) + Phosphate => Acyl carrier protein + Octadecanoyl-phosphate (n-C18:0) | cytosol | - | - | -
Acyl-phosphate:glycerol-3-phosphate acyltransferase (C18:0) | Glycerol 3-phosphate + Octadecanoyl-phosphate (n-C18:0) => 1-octadecanoyl-sn-glycerol 3-phosphate + H+ + Phosphate | cytosol | - | plsY [WP_007864221_1] | -
1-octadecanoyl-sn-glycerol 3-phosphate O-acyltransferase (n-C18:0) | 1-octadecanoyl-sn-glycerol 3-phosphate + Octadecanoyl-ACP (n-C18:0ACP) => Acyl carrier protein + 1,2-dioctadecanoyl-sn-glycerol 3-phosphate | cytosol | 2.3.1.51 | ABID13_RS08570 [WP_007861949_1] or ABID13_RS26475 [WP_007862627_1] | -
CDP-diacylglycerol synthetase (n-C18:0) | CTP + H+ + 1,2-dioctadecanoyl-sn-glycerol 3-phosphate => CDP-1,2-dioctadecanoylglycerol + Diphosphate | cytosol | 2.7.7.41 | WP_007857986.1 or ABID13_RS23295 [WP_007869848_1] | -
Phosphatidylglycerol synthase (n-C18:0) | CDP-1,2-dioctadecanoylglycerol + Glycerol 3-phosphate => CMP + H+ + Phosphatidylglycerophosphate (dioctadecanoyl, n-C18:0) | cytosol | 2.7.8.5 | WP_007866404.1 or WP_040416745.1 | -
Phosphatidylserine syntase (n-C18:0) | CDP-1,2-dioctadecanoylglycerol + L-Serine => CMP + H+ + Phosphatidylserine (dioctadecanoyl, n-C18:0) | cytosol | 2.7.8.8 | WP_040417158.1 | -
Phosphatidylserine decarboxylase (n-C18:0) | H+ + Phosphatidylserine (dioctadecanoyl, n-C18:0) => CO2 + Phosphatidylethanolamine (dioctadecanoyl, n-C18:0) | cytosol | 4.1.1.65 | ABID13_RS18825 [WP_040417159_1] | -
Acylphosphatase (C18:0) | H2O + Octadecanoyl-phosphate (n-C18:0) => 2 H+ + Octadecanoate (n-C18:0) + Phosphate | cytosol | - | ABID13_RS01470 [WP_007863589_1] | -
2-acyl-glycerophospho-ethanolamine acyltransferase (n-C18:0) | 2-Acyl-sn-glycero-3-phosphoethanolamine (n-C18:0) + ATP + Octadecanoate (n-C18:0) => AMP + Phosphatidylethanolamine (dioctadecanoyl, n-C18:0) + Diphosphate | cytosol | 2.3.1.40 | WP_007866306.1 | -
2-acyl-glycerophospho-glycerol acyltransferase (n-C18:0) | 2-Acyl-sn-glycero-3-phosphoglycerol (n-C18:0) + ATP + Octadecanoate (n-C18:0) => AMP + Phosphatidylglycerol (dioctadecanoyl, n-C18:0) + Diphosphate | cytosol | - | WP_007866306.1 | -
Acyl-(acyl carrier protein):phosphate acyltransferase (C18:1) | H+ + Cis-octadec-11-enoyl-[acyl-carrier protein] (n-C18:1) + Phosphate => Acyl carrier protein + Octadecanoyl-phosphate (n-C18:1) | cytosol | - | - | -
Acyl-phosphate:glycerol-3-phosphate acyltransferase (C18:1) | Glycerol 3-phosphate + Octadecanoyl-phosphate (n-C18:1) => 1-octadec-11-enoyl-sn-glycerol 3-phosphate + H+ + Phosphate | cytosol | - | plsY [WP_007864221_1] | -
1-octadec-7-enoyl-sn-glycerol 3-phosphate O-acyltransferase (n-C18:1) | 1-octadec-11-enoyl-sn-glycerol 3-phosphate + Cis-octadec-11-enoyl-[acyl-carrier protein] (n-C18:1) => Acyl carrier protein + 1,2-dioctadec-11-enoyl-sn-glycerol 3-phosphate | cytosol | 2.3.1.51 | ABID13_RS08570 [WP_007861949_1] or ABID13_RS26475 [WP_007862627_1] | -
CDP-diacylglycerol synthetase (n-C18:1) | CTP + H+ + 1,2-dioctadec-11-enoyl-sn-glycerol 3-phosphate => CDP-1,2-dioctadec-11-enoylglycerol + Diphosphate | cytosol | 2.7.7.41 | WP_007857986.1 or ABID13_RS23295 [WP_007869848_1] | -
Phosphatidylglycerol synthase (n-C18:1) | CDP-1,2-dioctadec-11-enoylglycerol + Glycerol 3-phosphate => CMP + H+ + Phosphatidylglycerophosphate (dioctadec-11-enoyl, n-C18:1) | cytosol | 2.7.8.5 | WP_007866404.1 or WP_040416745.1 | -
Phosphatidylserine syntase (n-C18:1) | CDP-1,2-dioctadec-11-enoylglycerol + L-Serine => CMP + H+ + Phosphatidylserine (dioctadec-11-enoyl, n-C18:1) | cytosol | 2.7.8.8 | WP_040417158.1 | -
Phosphatidylserine decarboxylase (n-C18:1) | H+ + Phosphatidylserine (dioctadec-11-enoyl, n-C18:1) => CO2 + Phosphatidylethanolamine (dioctadec-11-enoyl, n-C18:1) | cytosol | 4.1.1.65 | ABID13_RS18825 [WP_040417159_1] | -
Acylphosphatase (C18:1) | H2O + Octadecanoyl-phosphate (n-C18:1) => 2 H+ + Octadecenoate (n-C18:1) + Phosphate | cytosol | - | ABID13_RS01470 [WP_007863589_1] | -
2-acyl-glycerophospho-ethanolamine acyltransferase (n-C18:1) | 2-Acyl-sn-glycero-3-phosphoethanolamine (n-C18:1) + ATP + Octadecenoate (n-C18:1) => AMP + Phosphatidylethanolamine (dioctadec-11-enoyl, n-C18:1) + Diphosphate | cytosol | - | WP_007866306.1 | -
2-acyl-glycerophospho-glycerol acyltransferase (n-C18:1) | 2-Acyl-sn-glycero-3-phosphoglycerol (n-C18:1) + ATP + Octadecenoate (n-C18:1) => AMP + Phosphatidylglycerol (dioctadec-11-enoyl, n-C18:1) + Diphosphate | cytosol | - | WP_007866306.1 | -
Diacylglycerol kinase (n-C14:1) | 1,2-Diacyl-sn-glycerol (ditetradec-7-enoyl, n-C14:1) + ATP => ADP + H+ + 1,2-ditetradec-7-enoyl-sn-glycerol 3-phosphate | cytosol | - | ABID13_RS21850 [WP_007867044_1] | -
Diacylglycerol kinase (n-C16:0) | 1,2-Diacyl-sn-glycerol (dihexadecanoyl, n-C16:0) + ATP => ADP + H+ + 1,2-dihexadecanoyl-sn-glycerol 3-phosphate | cytosol | 2.7.1.107 | ABID13_RS21850 [WP_007867044_1] | -
Diacylglycerol kinase (n-C18:0) | 1,2-Diacyl-sn-glycerol (dioctadecanoyl, n-C18:0) + ATP => ADP + H+ + 1,2-dioctadecanoyl-sn-glycerol 3-phosphate | cytosol | - | ABID13_RS21850 [WP_007867044_1] | -
Lysophospholipase L2 (2-acylglycerophosphoethanolamine, n-C12:0) | 2-Acyl-sn-glycero-3-phosphoethanolamine (n-C12:0) + H2O => Dodecanoate (n-C12:0) + Sn-Glycero-3-phosphoethanolamine + H+ | cytosol | - | - | -
Glycerophosphodiester phosphodiesterase (Glycerophosphoethanolamine) | Sn-Glycero-3-phosphoethanolamine + H2O => Ethanolamine + Glycerol 3-phosphate + H+ | cytosol | 3.1.4.46 | WP_007860846.1 or WP_007862074.1 or ABID13_RS09745 [WP_007865627_1] or WP_007869416.1 | -
Glycerol-3-phosphate acyltransferase (C12:0) | Dodecanoyl-ACP (n-C12:0ACP) + Glycerol 3-phosphate => 1-dodecanoyl-sn-glycerol 3-phosphate + Acyl carrier protein | cytosol | 2.3.1.15 | plsX [WP_007865063_1] | -
Glycerol-3-phosphate acyltransferase (C14:0) | Glycerol 3-phosphate + Myristoyl-ACP (n-C14:0ACP) => 1-tetradecanoyl-sn-glycerol 3-phosphate + Acyl carrier protein | cytosol | 2.3.1.15 | plsX [WP_007865063_1] | -
Glycerol-3-phosphate acyltransferase (C16:0) | Glycerol 3-phosphate + Palmitoyl-ACP (n-C16:0ACP) => 1-hexadecanoyl-sn-glycerol 3-phosphate + Acyl carrier protein | cytosol | 2.3.1.15 | plsX [WP_007865063_1] | -
Glycerol-3-phosphate acyltransferase (C16:1) | Glycerol 3-phosphate + Cis-hexadec-9-enoyl-[acyl-carrier protein] (n-C16:1) => 1-hexadec-9-enoyl-sn-glycerol 3-phosphate + Acyl carrier protein | cytosol | 2.3.1.15 | plsX [WP_007865063_1] | -
Glycerol-3-phosphate acyltransferase (C18:0) | Glycerol 3-phosphate + Octadecanoyl-ACP (n-C18:0ACP) => 1-octadecanoyl-sn-glycerol 3-phosphate + Acyl carrier protein | cytosol | 2.3.1.15 | plsX [WP_007865063_1] | -
Glycerol-3-phosphate acyltransferase (C18:1) | Glycerol 3-phosphate + Cis-octadec-11-enoyl-[acyl-carrier protein] (n-C18:1) => 1-octadec-11-enoyl-sn-glycerol 3-phosphate + Acyl carrier protein | cytosol | 2.3.1.15 | plsX [WP_007865063_1] | -
Glycerol-3-phosphate dehydrogenase (NAD) | Glycerol 3-phosphate + NAD+ <=> Dihydroxyacetone phosphate + H+ + NADH | cytosol | 1.1.1.94 | ABID13_RS07625 [WP_007864222_1] or ABID13_RS12655 [WP_040417567_1] | -
Lysophospholipase L2 (2-acylglycerophosphoethanolamine, n-C14:0) | 2-Acyl-sn-glycero-3-phosphoethanolamine (n-C14:0) + H2O => Sn-Glycero-3-phosphoethanolamine + H+ + Tetradecanoate (n-C14:0) | cytosol | - | - | -
Lysophospholipase L2 (2-acylglycerophosphoethanolamine, n-C16:0) | 2-Acyl-sn-glycero-3-phosphoethanolamine (n-C16:0) + H2O => Sn-Glycero-3-phosphoethanolamine + H+ + Hexadecanoate (n-C16:0) | cytosol | 3.1.1.5 | - | -
Lysophospholipase L2 (2-acylglycerophosphoethanolamine, n-C16:1) | 2-Acyl-sn-glycero-3-phosphoethanolamine (n-C16:1) + H2O => Sn-Glycero-3-phosphoethanolamine + H+ + Hexadecenoate (n-C16:1) | cytosol | - | - | -
Lysophospholipase L2 (2-acylglycerophosphoethanolamine, n-C18:0) | 2-Acyl-sn-glycero-3-phosphoethanolamine (n-C18:0) + H2O => Sn-Glycero-3-phosphoethanolamine + H+ + Octadecanoate (n-C18:0) | cytosol | 3.1.1.5 | - | -
Lysophospholipase L2 (2-acylglycerophosphoethanolamine, n-C18:1) | 2-Acyl-sn-glycero-3-phosphoethanolamine (n-C18:1) + H2O => Sn-Glycero-3-phosphoethanolamine + H+ + Octadecenoate (n-C18:1) | cytosol | - | - | -
Lysophospholipase L2 (2-acylglycerophosphoglycerol, n-C12:0) | 2-Acyl-sn-glycero-3-phosphoglycerol (n-C12:0) + H2O => Dodecanoate (n-C12:0) + Glycerophosphoglycerol + H+ | cytosol | - | - | -
Glycerophosphodiester phosphodiesterase (Glycerophosphoglycerol) | Glycerophosphoglycerol + H2O => Glycerol + Glycerol 3-phosphate + H+ | cytosol | 3.1.4.46 | WP_007860846.1 or WP_007862074.1 or ABID13_RS09745 [WP_007865627_1] or WP_007869416.1 | -
Lysophospholipase L2 (2-acylglycerophosphoglycerol, n-C14:0) | 2-Acyl-sn-glycero-3-phosphoglycerol (n-C14:0) + H2O => Glycerophosphoglycerol + H+ + Tetradecanoate (n-C14:0) | cytosol | - | - | -
Lysophospholipase L2 (2-acylglycerophosphoglycerol, n-C14:1) | 2-Acyl-sn-glycero-3-phosphoglycerol (n-C14:1) + H2O => Glycerophosphoglycerol + H+ + Tetradecenoate (n-C14:1) | cytosol | - | - | -
Lysophospholipase L2 (2-acylglycerophosphoglycerol, n-C16:0) | 2-Acyl-sn-glycero-3-phosphoglycerol (n-C16:0) + H2O => Glycerophosphoglycerol + H+ + Hexadecanoate (n-C16:0) | cytosol | - | - | -
Lysophospholipase L2 (2-acylglycerophosphoglycerol, n-C16:1) | 2-Acyl-sn-glycero-3-phosphoglycerol (n-C16:1) + H2O => Glycerophosphoglycerol + H+ + Hexadecenoate (n-C16:1) | cytosol | - | - | -
Lysophospholipase L2 (2-acylglycerophosphoglycerol, n-C18:0) | 2-Acyl-sn-glycero-3-phosphoglycerol (n-C18:0) + H2O => Glycerophosphoglycerol + H+ + Octadecanoate (n-C18:0) | cytosol | - | - | -
Lysophospholipase L2 (2-acylglycerophosphoglycerol, n-C18:1) | 2-Acyl-sn-glycero-3-phosphoglycerol (n-C18:1) + H2O => Glycerophosphoglycerol + H+ + Octadecenoate (n-C18:1) | cytosol | - | - | -
Phosphatidate phosphatase (periplasmic, n-C14:1) | H2O + 1,2-ditetradec-7-enoyl-sn-glycerol 3-phosphate => 1,2-Diacyl-sn-glycerol (ditetradec-7-enoyl, n-C14:1) + Phosphate | periplasm | - | - | -
Phosphatidate phosphatase (periplasmic, n-C16:0) | H2O + 1,2-dihexadecanoyl-sn-glycerol 3-phosphate => 1,2-Diacyl-sn-glycerol (dihexadecanoyl, n-C16:0) + Phosphate | periplasm | 3.1.3.4 | - | -
Phosphatidate phosphatase (periplasmic, n-C18:0) | H2O + 1,2-dioctadecanoyl-sn-glycerol 3-phosphate => 1,2-Diacyl-sn-glycerol (dioctadecanoyl, n-C18:0) + Phosphate | periplasm | - | - | -
Phosphatidylglycerol phosphate phosphatase (periplasm, n-C14:0) | H2O + Phosphatidylglycerophosphate (didodecanoyl, n-C12:0) => Phosphatidylglycerol (didodecanoyl, n-C12:0) + Phosphate | periplasm | 3.1.3.27 | - | -
Phospholipase A1 (phosphatidylglycerol, n-C12:0) (periplasm) | H2O + Phosphatidylglycerol (didodecanoyl, n-C12:0) => 2-Acyl-sn-glycero-3-phosphoglycerol (n-C12:0) + Dodecanoate (n-C12:0) + H+ | periplasm | - | - | -
Phosphatidylglycerol phosphate phosphatase (periplasm, n-C14:0) | H2O + Phosphatidylglycerophosphate (ditetradecanoyl, n-C14:0) => Phosphatidylglycerol (ditetradecanoyl, n-C14:0) + Phosphate | periplasm | - | - | -
Phospholipase A1 (phosphatidylglycerol, n-C14:0) (periplasm) | H2O + Phosphatidylglycerol (ditetradecanoyl, n-C14:0) => 2-Acyl-sn-glycero-3-phosphoglycerol (n-C14:0) + H+ + Tetradecanoate (n-C14:0) | periplasm | - | - | -
Phosphatidylglycerol phosphate phosphatase (periplasm, n-C14:1) | H2O + Phosphatidylglycerophosphate (ditetradec-7-enoyl, n-C14:1) => Phosphatidylglycerol (ditetradec-7-enoyl, n-C14:1) + Phosphate | periplasm | - | - | -
Phospholipase A1 (phosphatidylglycerol, n-C14:1) (periplasm) | H2O + Phosphatidylglycerol (ditetradec-7-enoyl, n-C14:1) => 2-Acyl-sn-glycero-3-phosphoglycerol (n-C14:1) + H+ + Tetradecenoate (n-C14:1) | periplasm | - | - | -
Phosphatidylglycerol phosphate phosphatase (periplasm, n-C16:0) | H2O + Phosphatidylglycerophosphate (dihexadecanoyl, n-C16:0) => Phosphatidylglycerol (dihexadecanoyl, n-C16:0) + Phosphate | periplasm | 3.1.3.27 | - | -
Phospholipase A1 (phosphatidylglycerol, n-C16:0) (periplasm) | H2O + Phosphatidylglycerol (dihexadecanoyl, n-C16:0) => 2-Acyl-sn-glycero-3-phosphoglycerol (n-C16:0) + H+ + Hexadecanoate (n-C16:0) | periplasm | - | - | -
Phosphatidylglycerol phosphate phosphatase (periplasm, n-C16:1) | H2O + Phosphatidylglycerophosphate (dihexadec-9-enoyl, n-C16:1) => Phosphatidylglycerol (dihexadec-9-enoyl, n-C16:1) + Phosphate | periplasm | 3.1.3.27 | - | -
Phospholipase A1 (phosphatidylglycerol, n-C16:1) (periplasm) | H2O + Phosphatidylglycerol (dihexadec-9-enoyl, n-C16:1) => 2-Acyl-sn-glycero-3-phosphoglycerol (n-C16:1) + H+ + Hexadecenoate (n-C16:1) | periplasm | - | - | -
Phosphatidylglycerol phosphate phosphatase (periplasm, n-C18:0) | H2O + Phosphatidylglycerophosphate (dioctadecanoyl, n-C18:0) => Phosphatidylglycerol (dioctadecanoyl, n-C18:0) + Phosphate | periplasm | 3.1.3.27 | - | -
Phospholipase A1 (phosphatidylglycerol, n-C18:0) (periplasm) | H2O + Phosphatidylglycerol (dioctadecanoyl, n-C18:0) => 2-Acyl-sn-glycero-3-phosphoglycerol (n-C18:0) + H+ + Octadecanoate (n-C18:0) | periplasm | - | - | -
Phosphatidylglycerol phosphate phosphatase (periplasm, n-C18:1) | H2O + Phosphatidylglycerophosphate (dioctadec-11-enoyl, n-C18:1) => Phosphatidylglycerol (dioctadec-11-enoyl, n-C18:1) + Phosphate | periplasm | 3.1.3.27 | - | -
Phospholipase A1 (phosphatidylglycerol, n-C18:1) (periplasm) | H2O + Phosphatidylglycerol (dioctadec-11-enoyl, n-C18:1) => 2-Acyl-sn-glycero-3-phosphoglycerol (n-C18:1) + H+ + Octadecenoate (n-C18:1) | periplasm | - | - | -
Phospholipase A1 (phosphatidylethanolamine, n-C12:0) (periplasm) | H2O + Phosphatidylethanolamine (didodecanoyl, n-C12:0) => 2-Acyl-sn-glycero-3-phosphoethanolamine (n-C12:0) + Dodecanoate (n-C12:0) + H+ | periplasm | - | - | -
Phospholipase A1 (phosphatidylethanolamine, n-C14:0) (periplasm) | H2O + Phosphatidylethanolamine (ditetradecanoyl, n-C14:0) => 2-Acyl-sn-glycero-3-phosphoethanolamine (n-C14:0) + H+ + Tetradecanoate (n-C14:0) | periplasm | - | - | -
Phospholipase A1 (phosphatidylethanolamine, n-C14:1) (periplasm) | H2O + Phosphatidylethanolamine (ditetradec-7-enoyl, n-C14:1) => 2-Acyl-sn-glycero-3-phosphoethanolamine (n-C14:1) + H+ + Tetradecenoate (n-C14:1) | periplasm | - | - | -
Phospholipase A1 (phosphatidylethanolamine, n-C16:0) (periplasm) | H2O + Phosphatidylethanolamine (dihexadecanoyl, n-C16:0) => 2-Acyl-sn-glycero-3-phosphoethanolamine (n-C16:0) + H+ + Hexadecanoate (n-C16:0) | periplasm | 3.1.1.32 | - | -
Phospholipase A1 (phosphatidylethanolamine, n-C16:1) (periplasm) | H2O + Phosphatidylethanolamine (dihexadec-9enoyl, n-C16:1) => 2-Acyl-sn-glycero-3-phosphoethanolamine (n-C16:1) + H+ + Hexadecenoate (n-C16:1) | periplasm | - | - | -
Phospholipase A1 (phosphatidylethanolamine, n-C18:0) (periplasm) | H2O + Phosphatidylethanolamine (dioctadecanoyl, n-C18:0) => 2-Acyl-sn-glycero-3-phosphoethanolamine (n-C18:0) + H+ + Octadecanoate (n-C18:0) | periplasm | 3.1.1.32 | - | -
Phospholipase A1 (phosphatidylethanolamine, n-C18:1) (periplasm) | H2O + Phosphatidylethanolamine (dioctadec-11-enoyl, n-C18:1) => 2-Acyl-sn-glycero-3-phosphoethanolamine (n-C18:1) + H+ + Octadecenoate (n-C18:1) | periplasm | - | - | -

Genes: WP_007866306.1, ABID13_RS08570, ABID13_RS26475, plsY, ABID13_RS01470, ABID13_RS21850, WP_007857986.1, ABID13_RS23295, plsX, ABID13_RS07625, ABID13_RS12655, WP_007860846.1, WP_007862074.1, ABID13_RS09745, WP_007869416.1, WP_007866404.1, WP_040416745.1, ABID13_RS18825, WP_040417158.1